A KEGG organism pathway
Organism: Neisseria sp. KEM232 (Prokaryotes > Bacteria > Betaproteobacteria > Neisseria)
Derived from the reference map by orthology, which does not show that the pathway is active here.

[Reaction sequence 1]
(1) L-Glutamate => L-Glutamyl 5-phosphate. ATP + L-Glutamate <=> ADP + L-Glutamyl 5-phosphate (R00239, EC 2.7.2.11). Catalysed by glutamate 5-kinase: CGZ77_01515.
(2) L-Glutamyl 5-phosphate => L-Glutamate 5-semialdehyde. L-Glutamate 5-semialdehyde + Orthophosphate + NADP+ <=> L-Glutamyl 5-phosphate + NADPH + H+ (R03313, EC 1.2.1.41). Catalysed by glutamate-5-semialdehyde dehydrogenase: CGZ77_03265.
(3) L-Glutamate 5-semialdehyde <=> (S)-1-Pyrroline-5-carboxylate. L-Glutamate 5-semialdehyde <=> (S)-1-Pyrroline-5-carboxylate + H2O (R03314). Non-enzymatic.
(4) (S)-1-Pyrroline-5-carboxylate <=> L-Proline. L-Proline + NADP+ <=> (S)-1-Pyrroline-5-carboxylate + NADPH + H+ (R01251, EC 1.5.1.2). Catalysed by pyrroline-5-carboxylate reductase: CGZ77_06785.

[Reaction sequence 2]
(1) L-Proline => (S)-1-Pyrroline-5-carboxylate. L-Proline + Quinone <=> (S)-1-Pyrroline-5-carboxylate + Hydroquinone (R01253, EC 1.5.5.2). Catalysed by RHH-type transcriptional regulator, proline utilization regulon repressor / proline dehydrogenase / delta 1-pyrroline-5-carboxylate dehydrogenase: CGZ77_02720.
(2) (S)-1-Pyrroline-5-carboxylate <=> L-Glutamate 5-semialdehyde. L-Glutamate 5-semialdehyde <=> (S)-1-Pyrroline-5-carboxylate + H2O (R03314). Non-enzymatic.
(3) L-Glutamate 5-semialdehyde => L-Glutamate. L-Glutamate 5-semialdehyde + NADP+ + H2O <=> L-Glutamate + NADPH + H+ (R13148, EC 1.2.1.88). Catalysed by RHH-type transcriptional regulator, proline utilization regulon repressor / proline dehydrogenase / delta 1-pyrroline-5-carboxylate dehydrogenase: CGZ77_02720.

[Reaction sequence 3 (genes listed for only part of it)]
(1) L-Arginine => Agmatine. Reaction R00566. No gene is listed for this step.
(2) Agmatine => Putrescine. Reaction R01157. No gene is listed for this step.
(3) New starting compound: S-Adenosyl-L-methionine => S-Adenosylmethioninamine. S-Adenosyl-L-methionine + H+ <=> S-Adenosylmethioninamine + CO2 (R00178, EC 4.1.1.50). Catalysed by S-adenosylmethionine decarboxylase: speD (CGZ77_06885).
(4) S-Adenosylmethioninamine + Putrescine => Spermidine. S-Adenosylmethioninamine + Putrescine <=> 5'-Methylthioadenosine + Spermidine (R01920, EC 2.5.1.16). Catalysed by spermidine synthase: CGZ77_04345, CGZ77_04365.

[Further reactions]
* N4-Acetylaminobutanal => 4-Acetamidobutanoate. N4-Acetylaminobutanal + NAD+ + H2O <=> 4-Acetamidobutanoate + NADH + H+ (R05050, EC 1.2.1.3). Catalysed by aldehyde dehydrogenase (NAD+): CGZ77_04935.
* (S)-1-Pyrroline-5-carboxylate <=> L-Proline. L-Proline + NAD+ <=> (S)-1-Pyrroline-5-carboxylate + NADH + H+ (R01248, EC 1.5.1.2). Catalysed by pyrroline-5-carboxylate reductase: CGZ77_06785.
* 4-Aminobutyraldehyde => 4-Aminobutanoate. 4-Aminobutyraldehyde + NADP+ + H2O <=> 4-Aminobutanoate + NADPH + H+ (R01986, EC 1.2.1.3). Catalysed by aldehyde dehydrogenase (NAD+): CGZ77_04935.
* 4-Aminobutyraldehyde => 4-Aminobutanoate. 4-Aminobutyraldehyde + NAD+ + H2O <=> 4-Aminobutanoate + NADH + H+ (R02549, EC 1.2.1.3). Catalysed by aldehyde dehydrogenase (NAD+): CGZ77_04935.
* Spermidine => 4-Aminobutyraldehyde. Spermidine + Oxygen + H2O <=> 1,3-Diaminopropane + 4-Aminobutyraldehyde + Hydrogen peroxide (R01914, EC 1.5.99.6). Catalysed by spermidine dehydrogenase: CGZ77_00665.
* Spermidine => 4-Aminobutyraldehyde. Spermidine + Acceptor + H2O <=> 1,3-Diaminopropane + 4-Aminobutyraldehyde + Reduced acceptor (R01915, EC 1.5.99.6). Catalysed by spermidine dehydrogenase: CGZ77_00665.
* L-Glutamate 5-semialdehyde => L-Glutamate. L-Glutamate 5-semialdehyde + NAD+ + H2O <=> L-Glutamate + NADH + H+ (R00245, EC 1.2.1.88). Catalysed by RHH-type transcriptional regulator, proline utilization regulon repressor / proline dehydrogenase / delta 1-pyrroline-5-carboxylate dehydrogenase: CGZ77_02720.
* (S)-1-Pyrroline-5-carboxylate => L-Glutamate. (S)-1-Pyrroline-5-carboxylate + NAD+ + 2 H2O <=> L-Glutamate + NADH + H+ (R00707, EC 1.2.1.88). Catalysed by RHH-type transcriptional regulator, proline utilization regulon repressor / proline dehydrogenase / delta 1-pyrroline-5-carboxylate dehydrogenase: CGZ77_02720.
* L-1-Pyrroline-3-hydroxy-5-carboxylate => Hydroxyproline. Hydroxyproline + NAD+ <=> L-1-Pyrroline-3-hydroxy-5-carboxylate + NADH + H+ (R03291, EC 1.5.1.2). Catalysed by pyrroline-5-carboxylate reductase: CGZ77_06785.
* L-1-Pyrroline-3-hydroxy-5-carboxylate => Hydroxyproline. Hydroxyproline + NADP+ <=> L-1-Pyrroline-3-hydroxy-5-carboxylate + NADPH + H+ (R03293, EC 1.5.1.2). Catalysed by pyrroline-5-carboxylate reductase: CGZ77_06785.
* L-4-Hydroxyglutamate semialdehyde => L-erythro-4-Hydroxyglutamate. L-erythro-4-Hydroxyglutamate + NADH + H+ <=> L-4-Hydroxyglutamate semialdehyde + NAD+ + H2O (R05051, EC 1.2.1.88). Catalysed by RHH-type transcriptional regulator, proline utilization regulon repressor / proline dehydrogenase / delta 1-pyrroline-5-carboxylate dehydrogenase: CGZ77_02720.
* L-erythro-4-Hydroxyglutamate => (4R)-4-Hydroxy-2-oxoglutarate. L-erythro-4-Hydroxyglutamate + 2-Oxoglutarate <=> (4R)-4-Hydroxy-2-oxoglutarate + L-Glutamate (R05052, EC 2.6.1.1). Catalysed by aspartate aminotransferase: CGZ77_03780.
* L-1-Pyrroline-3-hydroxy-5-carboxylate => L-erythro-4-Hydroxyglutamate. L-1-Pyrroline-3-hydroxy-5-carboxylate + NAD+ + 2 H2O <=> L-erythro-4-Hydroxyglutamate + NADH + H+ (R04444, EC 1.2.1.88). Catalysed by RHH-type transcriptional regulator, proline utilization regulon repressor / proline dehydrogenase / delta 1-pyrroline-5-carboxylate dehydrogenase: CGZ77_02720.
* L-1-Pyrroline-3-hydroxy-5-carboxylate => L-erythro-4-Hydroxyglutamate. L-1-Pyrroline-3-hydroxy-5-carboxylate + NADP+ + 2 H2O <=> L-erythro-4-Hydroxyglutamate + NADPH + H+ (R04445, EC 1.2.1.88). Catalysed by RHH-type transcriptional regulator, proline utilization regulon repressor / proline dehydrogenase / delta 1-pyrroline-5-carboxylate dehydrogenase: CGZ77_02720.
* Peptide => L-Proline. Peptide + H2O <=> L-Proline + Peptide (R00135, EC 3.4.11.5). Catalysed by proline iminopeptidase: pip (CGZ77_03945).

The pathway described above: Arginine and proline metabolism - Neisseria sp. KEM232
KEGG pathway nek00330
Class: Metabolism > Amino acid metabolism

[Modules complete in this genome]
* Proline biosynthesis, glutamate => proline (M00015)
* Proline degradation, proline => glutamate (M00970)
